Phospholipid metabolism in Bifidobacterium leontopitheci

Class: Lipid metabolism. Proteins placed by automatic annotation (unreviewed entries).

Other members. Genes: F7D09_0350 (A0A6I1GHP8), F7D09_0677 (A0A6I1GWB3)
